Propanoate metabolism in unclassified Sutterellaceae (metagenomic species pangenome msp_1958)
Subsystem of Gut microbiome atlas model msp_1958, a genome-scale metabolic model of unclassified Sutterellaceae (metagenomic species pangenome msp_1958). It holds 7 reactions.
The model file names no subsystems; reactions are grouped by the subsystem or pathway that their identifiers have in BiGG, VMH, KEGG or MetaCyc, so a group may be only a fragment of its pathway.

1. Propinol adenylate:CoA ligase (AMP-forming), EC 6.2.1.1, 6.2.1.17
   CoA + Propionyladenylate → AMP + Propionyl-CoA  (cytosol)

2. Propanoate:CoA ligase (ADP-forming), EC 6.2.1.13
   ATP + CoA + Propionate ⇌ ADP + Phosphate + Propionyl-CoA  (cytosol)

3. 2-oxobutanoate:ferredoxin 2-oxidoreductase (CoA-propanoylating), EC 1.2.7.1, 1.2.7.2
   CoA + 2-Oxobutyrate + 2 Oxidizedferredoxin ⇌ CO2 + 2 H+ + Propionyl-CoA + 2 Reducedferredoxin  (cytosol)

4. 2-Hydroxybutyrate:NAD+ oxidoreductase, EC 1.1.1.27
   NADH + H+ + 2-Oxobutyrate → NAD + 2-Hydroxybutyrate  (cytosol)

5. Glycerone-phosphate phospho-lyase, EC 4.2.3.3
   Glycerone-phosphate → Phosphate + H+ + 2-Oxopropanal  (cytosol)

6. Propanoate:CoA ligase (AMP-forming), EC 6.2.1.1, 6.2.1.17
   PPi + Propionyladenylate → ATP + H+ + Propionate  (cytosol)

7. Acetoacetyl-CoA:acetate CoA-transferase, EC 2.8.3.8
   Acetate + Acetoacetyl-CoA ⇌ Acetyl-CoA + Acetoacetate  (cytosol)